# beta-Lactam resistance - Acinetobacter venetianus
KEGG pathway avz01501
Organism: Acinetobacter venetianus (Prokaryotes > Bacteria > other Gammaproteobacteria > Acinetobacter)
Genes are placed on KEGG's reference pathway by orthology. The organism may not use every step.
Only part of this genome's gene assignments is listed here.
Class: Human Diseases > Drug resistance: antimicrobial

The beta-lactam antibiotics are the most widely used group of antibiotics, which exert their effect by interfering with the structural crosslinking of peptidoglycans in bacterial cell walls. Over the past decades, a rapid increase in the number of beta-lactam-resistant clinical isolates is observed. Bacterial resistance to beta-lactam antibiotics can be achieved by any of the following strategies: producing inactivating enzymes called beta-lactamases, altering the beta-lactam targets of penicillin-binding proteins (PBPs), reducing transport of beta-lactams into the periplasmic space via changes in porins, and using the mechanisms for exclusion of beta-lactams by way of efflux pumps. Resistance may result from intrinsic properties of organisms, through gene mutations, and through plasmid- and transposon-specified genes.

## Interactions and regulation (reference wiring, genes placed by orthology)
HWI77_19295 [blaTEM] inhibits beta-Lactam antibiotics.
beta-Lactam antibiotics inhibits ponA, mrdA, ftsI and adeK.

## Genes
nagZ (HWI77_02355): beta-N-acetylhexosaminidase [K01207; EC 3.2.1.52]
ftsI (HWI77_01285): cell division protein FtsI (penicillin-binding protein 3) [K03587; EC 3.4.16.4]
ponA (HWI77_01310): penicillin-binding protein 1A [K05366; EC 2.4.99.28, 3.4.16.4]
mrdA (HWI77_12185): penicillin-binding protein 2 [K05515; EC 3.4.16.4]
adeK (HWI77_03810): multidrug efflux RND transporter AdeIJK outer membrane channel subunit AdeK [K18139]
HWI77_19295: class A broad-spectrum beta-lactamase TEM-1 [K18698; EC 3.5.2.6]
